Organism: Kalanchoe laxiflora
Source: PlantRegMap
Method: promoter scan with the factor's binding motif, no further support

Genes with the motif in their promoter (1814):
Kaladp0094s0095, Kaladp0009s0068, Kaladp0076s0282, Kaladp0040s0331, Kaladp0084s0012, Kaladp0038s0099, Kaladp0095s0414, Kaladp0040s0049, Kaladp0047s0128, Kaladp1038s0004, Kaladp0011s1037, Kaladp0071s0088, Kaladp0019s0050, Kaladp0040s0294, Kaladp0010s0173, Kaladp0018s0077, Kaladp0055s0343, Kaladp0095s0093, Kaladp0059s0046, Kaladp0045s0148, Kaladp0071s0103, Kaladp0008s0666, Kaladp0047s0085, Kaladp0092s0046, Kaladp0071s0398,
Kaladp0095s0028, Kaladp0011s0443, Kaladp0037s0441, Kaladp0094s0098, Kaladp0066s0030, Kaladp0095s0687, Kaladp0036s0141, Kaladp0034s0088, Kaladp0674s0068, Kaladp0008s0070, Kaladp0040s0693, Kaladp0001s0166, Kaladp0058s0631, Kaladp0042s0114, Kaladp0016s0200, Kaladp0059s0331, Kaladp0050s0043, Kaladp0666s0018, Kaladp0102s0158, Kaladp0020s0142, Kaladp0033s0281, Kaladp0048s0034, Kaladp0008s0737, Kaladp0055s0277, Kaladp0011s0419,
Kaladp0021s0063, Kaladp0029s0160, Kaladp0079s0062, Kaladp0058s0064, Kaladp0024s0302, Kaladp0018s0081, Kaladp0011s1036, Kaladp0008s0528, Kaladp0027s0035, Kaladp0008s0719, Kaladp0049s0066, Kaladp0029s0066, Kaladp0055s0546, Kaladp0033s0229, Kaladp0032s0136, Kaladp0053s0422, Kaladp0058s0533, Kaladp0011s0020, Kaladp0024s0102, Kaladp0020s0046, Kaladp0076s0056, Kaladp0008s0755, Kaladp0131s0007, Kaladp0095s0092, Kaladp0062s0106,
Kaladp0008s0758, Kaladp0088s0053, Kaladp0024s0396, Kaladp0082s0087, Kaladp0024s0122, Kaladp0053s0465, Kaladp0058s0007, Kaladp0095s0344, Kaladp0037s0146, Kaladp0008s0760, Kaladp0059s0036, Kaladp0044s0027, Kaladp0035s0065, Kaladp0016s0360, Kaladp0018s0125, Kaladp0094s0020, Kaladp0055s0417, Kaladp0058s0169, Kaladp0064s0034, Kaladp0075s0003, Kaladp0552s0002, Kaladp0040s0021, Kaladp0955s0002, Kaladp0048s0548, Kaladp0087s0029,
Kaladp0015s0097, Kaladp0011s0433, Kaladp0003s0161, Kaladp0011s0662, Kaladp0011s0538, Kaladp0607s0024, Kaladp0062s0010, Kaladp0008s0706, Kaladp0080s0015, Kaladp0316s0003, Kaladp0024s0452, Kaladp0011s0894, Kaladp0039s0742, Kaladp0003s0150, Kaladp0520s0014, Kaladp0060s0175, Kaladp0058s0053, Kaladp0168s0002, Kaladp0018s0080, Kaladp0055s0534, Kaladp0070s0059, Kaladp0095s0778, Kaladp0095s0162, Kaladp0055s0037, Kaladp0515s0173,
Kaladp0008s0695, Kaladp0490s0008, Kaladp0064s0094, Kaladp0037s0164, Kaladp0007s0043, Kaladp0208s0016, Kaladp0102s0020, Kaladp0043s0120, Kaladp0040s0080, Kaladp0016s0053, Kaladp0018s0091, Kaladp0010s0144, Kaladp0047s0086, Kaladp0094s0092, Kaladp0047s0154, Kaladp0039s0776, Kaladp0008s0481, Kaladp0040s0400, Kaladp0011s0668, Kaladp0066s0018, Kaladp0043s0206, Kaladp0006s0005, Kaladp0048s0469, Kaladp0009s0016, Kaladp0060s0090,
Kaladp0674s0033, Kaladp0061s0181, Kaladp0032s0455, Kaladp0055s0328, Kaladp0424s0003, Kaladp0024s0282, Kaladp0674s0134, Kaladp0084s0067, Kaladp0059s0186, Kaladp0037s0423, Kaladp0607s0039, Kaladp0033s0243, Kaladp0024s0101, Kaladp0027s0044, Kaladp0020s0136, Kaladp0096s0058, Kaladp0095s0604, Kaladp0056s0017, Kaladp0045s0107, Kaladp0098s0196, Kaladp0031s0061, Kaladp0081s0126, Kaladp0095s0049, Kaladp0043s0230, Kaladp0566s0005,
Kaladp0053s0150, Kaladp0018s0303, Kaladp0042s0191, Kaladp0048s0107, Kaladp0095s0001, Kaladp1221s0007, Kaladp0008s0433, Kaladp1295s0027, Kaladp0086s0048, Kaladp0061s0069, Kaladp0011s1305, Kaladp0011s0946, Kaladp0096s0020, Kaladp0059s0332, Kaladp0011s1074, Kaladp0099s0012, Kaladp0565s0003, Kaladp0050s0250, Kaladp0042s0242, Kaladp0032s0143, Kaladp0824s0008, Kaladp0046s0150, Kaladp1262s0002, Kaladp0062s0060, Kaladp0015s0027,
Kaladp0032s0106, Kaladp0051s0020, Kaladp0071s0365, Kaladp0086s0018, Kaladp0023s0070, Kaladp0076s0130, Kaladp0008s0328, Kaladp0088s0096, Kaladp1222s0037, Kaladp0029s0149, Kaladp0011s1024, Kaladp0024s0660, Kaladp0081s0301, Kaladp0081s0390, Kaladp0029s0112, Kaladp0071s0208, Kaladp0058s0379, Kaladp0011s1302, Kaladp0071s0373, Kaladp0095s0389, Kaladp0089s0061, Kaladp0024s0767, Kaladp0079s0132, Kaladp0033s0126, Kaladp0011s0024,
Kaladp0091s0154, Kaladp0046s0019, Kaladp0041s0052, Kaladp0044s0005, Kaladp0091s0030, Kaladp0058s0278, Kaladp0033s0297, Kaladp0024s0913, Kaladp0192s0043, Kaladp0033s0311, Kaladp0028s0069, Kaladp0048s0372, Kaladp0029s0086, Kaladp0018s0299, Kaladp0039s0084, Kaladp0020s0087, Kaladp0037s0156, Kaladp0344s0004, Kaladp0058s0175, Kaladp0048s0443, Kaladp0068s0077, Kaladp0062s0211, Kaladp0039s0481, Kaladp0439s0002, Kaladp0878s0016,
Kaladp0045s0449, Kaladp0018s0220, Kaladp0051s0018, Kaladp0008s0862, Kaladp0102s0039, Kaladp1246s0005, Kaladp0059s0258, Kaladp0064s0140, Kaladp0375s0019, Kaladp0024s0907, Kaladp0001s0279, Kaladp0488s0025, Kaladp0012s0077, Kaladp0019s0005, Kaladp0092s0070, Kaladp0001s0214, Kaladp0091s0007, Kaladp0030s0066, Kaladp0062s0132, Kaladp0071s0102, Kaladp0101s0042, Kaladp0027s0046, Kaladp0020s0147, Kaladp0095s0688, Kaladp0089s0051,
Kaladp1006s0014, Kaladp0038s0097, Kaladp0442s0017, Kaladp0053s0183, Kaladp0060s0264, Kaladp0674s0140, Kaladp0034s0189, Kaladp0049s0021, Kaladp0101s0268, Kaladp0055s0461, Kaladp0059s0028, Kaladp0081s0283, Kaladp0011s0420, Kaladp0023s0073, Kaladp0061s0175, Kaladp0016s0199, Kaladp0037s0172, Kaladp0096s0164, Kaladp0026s0120, Kaladp0029s0040, Kaladp0081s0049, Kaladp0071s0269, Kaladp0587s0003, Kaladp0045s0314, Kaladp0034s0025,
Kaladp0008s0205, Kaladp0011s0765, Kaladp0024s0146, Kaladp0095s0271, Kaladp0002s0102, Kaladp0096s0013, Kaladp1192s0002, Kaladp0550s0058, Kaladp0515s0172, Kaladp0071s0161, Kaladp0018s0210, Kaladp0011s0029, Kaladp0036s0095, Kaladp0039s0321, Kaladp0056s0117, Kaladp0071s0062, Kaladp0001s0165, Kaladp0039s0051, Kaladp0008s0299, Kaladp0071s0295, Kaladp0616s0004, Kaladp0031s0075, Kaladp0041s0008, Kaladp0024s0369, Kaladp0009s0032,
Kaladp0056s0149, Kaladp0048s0043, Kaladp0023s0036, Kaladp0029s0062, Kaladp0058s0480, Kaladp0038s0074, Kaladp0095s0691, Kaladp0080s0023, Kaladp0266s0004, Kaladp0071s0360, Kaladp0011s0245, Kaladp0012s0079, Kaladp0064s0139, Kaladp0045s0143, Kaladp0040s0472, Kaladp0029s0078, Kaladp0036s0170, Kaladp0080s0024, Kaladp0048s0689, Kaladp0008s0398, Kaladp0488s0020, Kaladp0050s0160, Kaladp0015s0074, Kaladp0102s0067, Kaladp0007s0060,
Kaladp0018s0204, Kaladp0082s0188, Kaladp1002s0004, Kaladp1129s0021, Kaladp0023s0063, Kaladp0086s0052, Kaladp0050s0335, Kaladp0095s0189, Kaladp0550s0010, Kaladp0490s0010, Kaladp0021s0015, Kaladp0045s0329, Kaladp0095s0332, Kaladp0049s0055, Kaladp0018s0248, Kaladp0050s0066, Kaladp0101s0059, Kaladp0032s0115, Kaladp0071s0221, Kaladp0003s0092, Kaladp0010s0189, Kaladp0048s0760, Kaladp0003s0049, Kaladp0022s0212, Kaladp0011s0936,
Kaladp0092s0023, Kaladp0020s0105, Kaladp0043s0210, Kaladp0070s0096, Kaladp0048s0178, Kaladp0039s0616, Kaladp0515s0204, Kaladp0666s0009, Kaladp0072s0046, Kaladp0055s0221, Kaladp0037s0152, Kaladp0100s0117, Kaladp0060s0373, Kaladp0030s0121, Kaladp0040s0009, Kaladp0424s0004, Kaladp0071s0220, Kaladp0024s0167, Kaladp0045s0014, Kaladp0043s0128, Kaladp0066s0114, Kaladp0079s0083, Kaladp0047s0093, Kaladp0476s0008, Kaladp0011s0838,
Kaladp0053s0308, Kaladp0013s0037, Kaladp0092s0015, Kaladp0037s0470, Kaladp0080s0018, Kaladp0039s0452, Kaladp0057s0012, Kaladp0102s0045, Kaladp0040s0243, Kaladp0083s0067, Kaladp0072s0062, Kaladp0047s0039, Kaladp0048s0356, Kaladp0008s0161, Kaladp0042s0190, Kaladp0002s0091, Kaladp0079s0018, Kaladp0034s0193, Kaladp0098s0199, Kaladp0047s0123, Kaladp0034s0161, Kaladp0068s0148, Kaladp0060s0009, Kaladp0069s0105, Kaladp0032s0151,
Kaladp0045s0291, Kaladp0018s0082, Kaladp0058s0211, Kaladp0878s0050, Kaladp0068s0052, Kaladp0011s0165, Kaladp0055s0126, Kaladp0114s0009, Kaladp0095s0447, Kaladp0061s0041, Kaladp0032s0102, Kaladp0092s0009, Kaladp0088s0020, Kaladp0050s0307, Kaladp0024s0793, Kaladp0032s0254, Kaladp0674s0024, Kaladp1177s0001, Kaladp0061s0132, Kaladp0028s0025, Kaladp0102s0113, Kaladp0032s0313, Kaladp0067s0038, Kaladp0102s0066, Kaladp0058s0402,
Kaladp0053s0482, Kaladp0079s0185, Kaladp0039s0743, Kaladp0016s0323, Kaladp0058s0010, Kaladp0550s0068, Kaladp0100s0087, Kaladp0218s0001, Kaladp0418s0020, Kaladp0007s0066, Kaladp0011s0648, Kaladp0039s0482, Kaladp0095s0840, Kaladp0098s0222, Kaladp0515s0200, Kaladp0095s0343, Kaladp0550s0008, Kaladp0047s0134, Kaladp0095s0589, Kaladp0050s0206, Kaladp0081s0250, Kaladp0060s0144, Kaladp0076s0030, Kaladp0478s0001, Kaladp0078s0021,
Kaladp0060s0200, Kaladp0095s0538, Kaladp0048s0058, Kaladp1071s0016, Kaladp0048s0664, Kaladp0577s0009, Kaladp0011s0129, Kaladp0065s0033, Kaladp0093s0105, Kaladp0080s0022, Kaladp0011s0212, Kaladp0055s0115, Kaladp0060s0003, Kaladp0059s0019, Kaladp0095s0062, Kaladp0056s0016, Kaladp0055s0246, Kaladp0060s0105, Kaladp0001s0172, Kaladp0808s0044, Kaladp1222s0008, Kaladp0011s0033, Kaladp0059s0291, Kaladp0095s0545, Kaladp0058s0143,
Kaladp0008s0491, Kaladp0008s0467, Kaladp0047s0015, Kaladp0060s0023, Kaladp0053s0208, Kaladp0050s0230, Kaladp0012s0035, Kaladp0071s0082, Kaladp0039s0454, Kaladp0092s0146, Kaladp0048s0655, Kaladp0039s0215, Kaladp0100s0121, Kaladp0098s0235, Kaladp0053s0234, Kaladp0030s0097, Kaladp0081s0159, Kaladp0098s0170, Kaladp0030s0127, Kaladp0037s0165, Kaladp0036s0088, Kaladp0055s0091, Kaladp0102s0133, Kaladp0024s0890, Kaladp0058s0165,
Kaladp0024s0839, Kaladp0005s0006, Kaladp0036s0175, Kaladp0068s0233, Kaladp0053s0545, Kaladp0033s0173, Kaladp0040s0218, Kaladp0024s0312, Kaladp0062s0055, Kaladp0059s0032, Kaladp0071s0253, Kaladp0055s0401, Kaladp1319s0004, Kaladp0033s0021, Kaladp0053s0486, Kaladp0039s0195, Kaladp0607s0046, Kaladp0053s0008, Kaladp0093s0176, Kaladp0021s0013, Kaladp0069s0035, Kaladp0018s0078, Kaladp0011s1133, Kaladp0012s0057, Kaladp0035s0042,
Kaladp0059s0059, Kaladp0045s0112, Kaladp0773s0006, Kaladp0061s0119, Kaladp0822s0023, Kaladp0024s0509, Kaladp0003s0164, Kaladp0028s0062, Kaladp0071s0119, Kaladp0053s0560, Kaladp0006s0014, Kaladp0059s0006, Kaladp0102s0090, Kaladp0037s0390, Kaladp0867s0039, Kaladp0067s0051, Kaladp0048s0687, Kaladp0911s0009, Kaladp0057s0108, Kaladp0041s0006, Kaladp0048s0421, Kaladp0055s0459, Kaladp0067s0086, Kaladp0401s0004, Kaladp1324s0038,
Kaladp0032s0157, Kaladp0059s0279, Kaladp0048s0089, Kaladp0026s0141, Kaladp0020s0178, Kaladp0036s0278, Kaladp0016s0263, Kaladp0081s0391, Kaladp0050s0125, Kaladp0050s0126, Kaladp0055s0060, Kaladp0116s0001, Kaladp0073s0116, Kaladp0073s0007, Kaladp0073s0078, Kaladp0071s0399, Kaladp0058s0076, Kaladp0061s0076, Kaladp1198s0002, Kaladp0045s0223, Kaladp0074s0032, Kaladp0011s0683, Kaladp0060s0461, Kaladp0010s0082, Kaladp0515s0032,
Kaladp0022s0091, Kaladp0053s0433, Kaladp0095s0249, Kaladp0018s0280, Kaladp0032s0021, Kaladp0001s0039, Kaladp0008s0102, Kaladp0037s0396, Kaladp0036s0241, Kaladp0055s0497, Kaladp0095s0692, Kaladp0035s0047, Kaladp0060s0166, Kaladp0002s0058, Kaladp0090s0085, Kaladp0016s0218, Kaladp0024s0517, Kaladp0060s0367, Kaladp0034s0110, Kaladp0088s0084, Kaladp0008s0757, Kaladp0442s0016, Kaladp0053s0072, Kaladp0076s0058, Kaladp0053s0403,
Kaladp0011s1301, Kaladp0042s0292, Kaladp0016s0297, Kaladp0076s0378, Kaladp0047s0151, Kaladp0039s0733, Kaladp0008s0675, Kaladp0062s0096, Kaladp0050s0198, Kaladp0071s0222, Kaladp0020s0160, Kaladp0044s0054, Kaladp0069s0110, Kaladp0055s0024, Kaladp0089s0031, Kaladp0033s0105, Kaladp0087s0025, Kaladp0085s0099, Kaladp0208s0021, Kaladp0039s0039, Kaladp0036s0161, Kaladp0068s0106, Kaladp0059s0043, Kaladp0201s0003, Kaladp0055s0118,
Kaladp0033s0213, Kaladp0015s0098, Kaladp0058s0499, Kaladp0036s0197, Kaladp0048s0487, Kaladp0192s0049, Kaladp0844s0023, Kaladp0674s0166, Kaladp0337s0006, Kaladp1262s0009, Kaladp0018s0294, Kaladp0048s0417, Kaladp0024s0685, Kaladp0018s0241, Kaladp0028s0066, Kaladp0101s0116, Kaladp0055s0346, Kaladp0018s0105, Kaladp0070s0016, Kaladp0081s0263, Kaladp0039s0241, Kaladp0008s0427, Kaladp0037s0212, Kaladp0040s0714, Kaladp0010s0058,
Kaladp0036s0087, Kaladp0058s0407, Kaladp0050s0333, Kaladp0082s0054, Kaladp0015s0069, Kaladp0047s0274, Kaladp0034s0016, Kaladp0018s0061, Kaladp0058s0310, Kaladp0024s0409, Kaladp0055s0192, Kaladp0071s0369, Kaladp0070s0045, Kaladp0071s0087, Kaladp0951s0004, Kaladp0095s0480, Kaladp0095s0109, Kaladp0081s0297, Kaladp0099s0020, Kaladp0060s0468, Kaladp0018s0123, Kaladp0059s0207, Kaladp0079s0022, Kaladp0476s0020, Kaladp0078s0030,
Kaladp0061s0107, Kaladp0032s0164, Kaladp0395s0034, Kaladp0029s0145, Kaladp0011s0290, Kaladp0024s0705, Kaladp0050s0281, Kaladp0055s0242, Kaladp0037s0405, Kaladp0040s0503, Kaladp0058s0337, Kaladp0515s0228, Kaladp0158s0010, Kaladp0055s0135, Kaladp0031s0121, Kaladp0008s0092, Kaladp0011s0860, Kaladp0040s0422, Kaladp0011s1195, Kaladp0022s0168, Kaladp0076s0255, Kaladp0011s0748, Kaladp0047s0176, Kaladp0062s0212, Kaladp0011s1089,
Kaladp0748s0021, Kaladp0024s0331, Kaladp0008s0765, Kaladp0039s0221, Kaladp0068s0149, Kaladp0048s0787, Kaladp0083s0074, Kaladp0040s0623, Kaladp0019s0064, Kaladp0076s0029, Kaladp0022s0075, Kaladp0002s0068, Kaladp0059s0312, Kaladp0098s0138, Kaladp0010s0055, Kaladp0008s0843, Kaladp0062s0098, Kaladp0008s0191, Kaladp0057s0103, Kaladp0006s0055, Kaladp0067s0149, Kaladp0081s0081, Kaladp1262s0012, Kaladp0037s0027, Kaladp0048s0368,
Kaladp0043s0165, Kaladp0053s0450, Kaladp0024s0629, Kaladp0099s0080, Kaladp0867s0029, Kaladp0279s0003, Kaladp0048s0890, Kaladp0070s0104, Kaladp0010s0007, Kaladp0096s0083, Kaladp0060s0107, Kaladp0067s0217, Kaladp0045s0113, Kaladp0045s0316, Kaladp0062s0007, Kaladp0006s0047, Kaladp0042s0067, Kaladp0060s0387, Kaladp0046s0202, Kaladp0042s0052, Kaladp0029s0071, Kaladp0039s0232, Kaladp0008s0529, Kaladp0033s0269, Kaladp0095s0525,
Kaladp0040s0609, Kaladp0024s0841, Kaladp0046s0210, Kaladp0059s0358, Kaladp0002s0031, Kaladp0036s0320, Kaladp1106s0002, Kaladp0062s0095, Kaladp0045s0450, Kaladp0096s0118, Kaladp0071s0374, Kaladp0060s0042, Kaladp0030s0107, Kaladp0003s0052, Kaladp1129s0018, Kaladp0066s0079, Kaladp0062s0189, Kaladp0062s0141, Kaladp0053s0540, Kaladp0040s0295, Kaladp0008s0349, Kaladp0024s0810, Kaladp0095s0129, Kaladp0031s0046, Kaladp0018s0118,
Kaladp0010s0123, Kaladp0032s0140, Kaladp0039s0250, Kaladp0042s0064, Kaladp0055s0101, Kaladp0092s0226, Kaladp0045s0142, Kaladp0032s0314, Kaladp0039s0204, Kaladp0036s0072, Kaladp1304s0003, Kaladp0046s0136, Kaladp0674s0196, Kaladp0098s0137, Kaladp0037s0237, Kaladp0007s0053, Kaladp0067s0275, Kaladp0087s0056, Kaladp0607s0012, Kaladp0630s0008, Kaladp0047s0104, Kaladp0071s0224, Kaladp0087s0132, Kaladp0015s0179, Kaladp0089s0002,
Kaladp0096s0114, Kaladp0071s0400, Kaladp0040s0434, Kaladp0082s0152, Kaladp0076s0099, Kaladp0019s0069, Kaladp0052s0022, Kaladp0062s0030, Kaladp0090s0071, Kaladp0011s0275, Kaladp1262s0011, Kaladp0606s0020, Kaladp0574s0010, Kaladp0008s0665, Kaladp0062s0152, Kaladp0375s0004, Kaladp1222s0040, Kaladp0042s0362, Kaladp0076s0060, Kaladp0058s0275, Kaladp0043s0163, Kaladp0027s0045, Kaladp0048s0448, Kaladp0011s1253, Kaladp0064s0112,
Kaladp0033s0275, Kaladp0020s0070, Kaladp0081s0353, Kaladp0027s0074, Kaladp0070s0013, Kaladp0059s0337, Kaladp0053s0230, Kaladp0048s0346, Kaladp0048s0438, Kaladp0666s0037, Kaladp0059s0280, Kaladp0048s0057, Kaladp0024s0387, Kaladp0034s0209, Kaladp0021s0008, Kaladp0088s0094, Kaladp0025s0001, Kaladp0058s0281, Kaladp0026s0038, Kaladp0024s0299, Kaladp0008s0063, Kaladp0060s0485, Kaladp0020s0067, Kaladp0808s0031, Kaladp0016s0127,
Kaladp0008s0466, Kaladp0046s0144, Kaladp0011s1204, Kaladp0418s0019, Kaladp0043s0224, Kaladp0076s0201, Kaladp0034s0179, Kaladp0040s0246, Kaladp0045s0322, Kaladp0048s0709, Kaladp0082s0218, Kaladp0048s0864, Kaladp0674s0188, Kaladp0091s0127, Kaladp0039s0772, Kaladp0071s0035, Kaladp0024s0883, Kaladp0070s0012, Kaladp0004s0007, Kaladp0045s0025, Kaladp0095s0544, Kaladp0060s0328, Kaladp0095s0211, Kaladp0001s0181, Kaladp0032s0257,
Kaladp0748s0033, Kaladp0060s0195, Kaladp0023s0026, Kaladp0098s0110, Kaladp0060s0077, Kaladp0036s0050, Kaladp0053s0543, Kaladp0080s0039, Kaladp0045s0233, Kaladp0053s0089, Kaladp0024s0008, Kaladp0071s0146, Kaladp0016s0283, Kaladp0061s0144, Kaladp0012s0001, Kaladp0059s0166, Kaladp0054s0038, Kaladp0016s0315, Kaladp0037s0181, Kaladp0550s0032, Kaladp0011s0766, Kaladp0476s0018, Kaladp0046s0231, Kaladp0044s0081, Kaladp1319s0035,
Kaladp0016s0148, Kaladp0055s0163, Kaladp0047s0229, Kaladp0071s0163, Kaladp0047s0092, Kaladp0068s0105, Kaladp1000s0002, Kaladp0080s0011, Kaladp0131s0032, Kaladp0061s0060, Kaladp0101s0265, Kaladp0036s0069, Kaladp0878s0007, Kaladp0039s0371, Kaladp0039s0612, Kaladp0061s0087, Kaladp0037s0185, Kaladp0059s0044, Kaladp0011s0983, Kaladp0076s0290, Kaladp0071s0037, Kaladp0071s0444, Kaladp0030s0045, Kaladp0029s0115, Kaladp0055s0121,
Kaladp0079s0159, Kaladp0040s0323, Kaladp0024s0715, Kaladp0538s0032, Kaladp0050s0349, Kaladp0748s0020, Kaladp0043s0159, Kaladp0018s0126, Kaladp0003s0163, Kaladp0048s0482, Kaladp0042s0365, Kaladp0062s0125, Kaladp0011s0107, Kaladp0095s0094, Kaladp0060s0206, Kaladp0060s0340, Kaladp0058s0022, Kaladp0019s0023, Kaladp0058s0060, Kaladp0809s0125, Kaladp0062s0136, Kaladp0055s0284, Kaladp0008s0216, Kaladp0011s0354, Kaladp0021s0094,
Kaladp0048s0798, Kaladp0081s0026, Kaladp0055s0446, Kaladp0046s0092, Kaladp0048s0522, Kaladp0034s0055, Kaladp0037s0018, Kaladp0060s0279, Kaladp0011s1173, Kaladp0047s0057, Kaladp0040s0093, Kaladp0079s0125, Kaladp0091s0078, Kaladp0009s0009, Kaladp0047s0029, Kaladp0024s0636, Kaladp0039s0711, Kaladp0070s0162, Kaladp0048s0378, Kaladp0033s0277, Kaladp0045s0221, Kaladp0075s0044, Kaladp0020s0195, Kaladp0071s0421, Kaladp0092s0078,
Kaladp0071s0315, Kaladp0093s0009, Kaladp0018s0043, Kaladp0040s0723, Kaladp0060s0198, Kaladp0082s0191, Kaladp0053s0174, Kaladp0040s0633, Kaladp0008s0892, Kaladp0058s0238, Kaladp0070s0164, Kaladp0051s0028, Kaladp0808s0032, Kaladp0042s0264, Kaladp0040s0147, Kaladp0064s0028, Kaladp0030s0080, Kaladp0043s0169, Kaladp0003s0158, Kaladp0048s0647, Kaladp0048s0269, Kaladp1319s0022, Kaladp0092s0016, Kaladp0550s0045, Kaladp0019s0091,
Kaladp0020s0173, Kaladp0562s0001, Kaladp0490s0011, Kaladp0008s0571, Kaladp0053s0321, Kaladp0098s0124, Kaladp0098s0201, Kaladp0043s0207, Kaladp0018s0216, Kaladp0088s0060, Kaladp0046s0330, Kaladp0059s0141, Kaladp0014s0003, Kaladp0808s0007, Kaladp0834s0004, Kaladp0868s0009, Kaladp0016s0277, Kaladp0079s0140, Kaladp1129s0023, Kaladp0262s0019, Kaladp0011s0160, Kaladp0030s0081, Kaladp0032s0374, Kaladp0024s0355, Kaladp0515s0056,
Kaladp0050s0190, Kaladp0045s0147, Kaladp0071s0231, Kaladp0060s0101, Kaladp0076s0256, Kaladp0010s0088, Kaladp0040s0541, Kaladp0040s0035, Kaladp0055s0133, Kaladp0019s0110, Kaladp0102s0110, Kaladp0552s0001, Kaladp0002s0117, Kaladp0095s0535, Kaladp0001s0309, Kaladp0059s0268, Kaladp0926s0006, Kaladp0053s0309, Kaladp0011s0180, Kaladp0016s0246, Kaladp0809s0084, Kaladp1316s0001, Kaladp0808s0036, Kaladp0032s0287, Kaladp0550s0042,
Kaladp0040s0136, Kaladp0011s0076, Kaladp0006s0010, Kaladp0930s0003, Kaladp1129s0009, Kaladp0089s0113, Kaladp0079s0151, Kaladp0024s0614, Kaladp0059s0235, Kaladp0031s0045, Kaladp0472s0033, Kaladp0095s0551, Kaladp0037s0385, Kaladp0039s0673, Kaladp0515s0169, Kaladp0008s0550, Kaladp0249s0002, Kaladp0076s0043, Kaladp0040s0543, Kaladp0081s0338, Kaladp0538s0019, Kaladp0002s0044, Kaladp1000s0001, Kaladp0045s0150, Kaladp0048s0532,
Kaladp0079s0173, Kaladp0076s0407, Kaladp0053s0452, Kaladp0095s0190, Kaladp0043s0262, Kaladp0031s0132, Kaladp0048s0641, Kaladp0059s0330, Kaladp0060s0404, Kaladp0040s0339, Kaladp0048s0665, Kaladp0055s0327, Kaladp0037s0243, Kaladp0058s0643, Kaladp0101s0067, Kaladp0068s0203, Kaladp0079s0161, Kaladp0024s0929, Kaladp0515s0028, Kaladp0048s0521, Kaladp0020s0199, Kaladp0053s0359, Kaladp0049s0061, Kaladp0172s0002, Kaladp0048s0500,
Kaladp0020s0090, Kaladp0384s0001, Kaladp0868s0035, Kaladp0062s0188, Kaladp0002s0118, Kaladp0039s0220, Kaladp0061s0098, Kaladp0076s0396, Kaladp0064s0161, Kaladp0011s0879, Kaladp0079s0046, Kaladp0102s0004, Kaladp0010s0010, Kaladp0011s1181, Kaladp0068s0055, Kaladp0043s0166, Kaladp0094s0106, Kaladp0039s0260, Kaladp0039s0278, Kaladp0055s0440, Kaladp0279s0004, Kaladp0007s0063, Kaladp0055s0087, Kaladp0102s0136, Kaladp0008s0794,
Kaladp0005s0044, Kaladp0040s0131, Kaladp0042s0100, Kaladp0081s0111, Kaladp0060s0351, Kaladp0015s0173, Kaladp0151s0002, Kaladp0091s0132, Kaladp0043s0127, Kaladp0045s0419, Kaladp0076s0020, Kaladp0091s0076, Kaladp0034s0080, Kaladp0095s0562, Kaladp0099s0026, Kaladp0046s0229, Kaladp0060s0285, Kaladp0045s0167, Kaladp0076s0050, Kaladp0058s0359, Kaladp0024s0224, Kaladp0011s1162, Kaladp0034s0129, Kaladp0019s0088, Kaladp0053s0265,
Kaladp0018s0289, Kaladp0279s0002, Kaladp0050s0177, Kaladp0081s0047, Kaladp0079s0088, Kaladp0053s0427, Kaladp0042s0099, Kaladp0018s0308, Kaladp0039s0242, Kaladp0102s0069, Kaladp0067s0241, Kaladp0099s0056, Kaladp0492s0002, Kaladp0045s0024, Kaladp0664s0001, Kaladp0037s0328, Kaladp0041s0019, Kaladp0029s0085, Kaladp0062s0214, Kaladp0087s0200, Kaladp0101s0084, Kaladp0037s0042, Kaladp0053s0148, Kaladp0053s0320, Kaladp0101s0253,
Kaladp0260s0001, Kaladp0607s0050, Kaladp0574s0007, Kaladp0050s0034, Kaladp0022s0119, Kaladp0548s0002, Kaladp0028s0056, Kaladp0058s0462, Kaladp0045s0259, Kaladp0047s0190, Kaladp0027s0036, Kaladp0082s0094, Kaladp0008s0687, Kaladp0101s0134, Kaladp0053s0496, Kaladp0047s0129, Kaladp0926s0002, Kaladp0033s0082, Kaladp0034s0208, Kaladp0080s0094, Kaladp0085s0081, Kaladp0061s0023, Kaladp0094s0108, Kaladp0047s0020, Kaladp0095s0682,
Kaladp0039s0023, Kaladp0036s0097, Kaladp0046s0013, Kaladp0042s0250, Kaladp0008s0842, Kaladp0014s0006, Kaladp0055s0310, Kaladp0674s0003, Kaladp0095s0467, Kaladp0048s0747, Kaladp0062s0133, Kaladp0011s0190, Kaladp0021s0095, Kaladp0674s0172, Kaladp0100s0039, Kaladp0011s0653, Kaladp0053s0277, Kaladp0100s0123, Kaladp0024s0963, Kaladp0748s0030, Kaladp0079s0078, Kaladp0024s0768, Kaladp0008s0517, Kaladp0088s0064, Kaladp0102s0124,
Kaladp0070s0091, Kaladp0046s0205, Kaladp0028s0070, Kaladp0053s0245, Kaladp0039s0282, Kaladp0066s0062, Kaladp0921s0004, Kaladp0008s0803, Kaladp0095s0400, Kaladp0071s0032, Kaladp0061s0043, Kaladp0066s0115, Kaladp0011s1038, Kaladp0034s0177, Kaladp0001s0084, Kaladp0060s0076, Kaladp0099s0084, Kaladp0058s0362, Kaladp0037s0144, Kaladp0030s0071, Kaladp0043s0103, Kaladp0008s0094, Kaladp0068s0199, Kaladp0039s0603, Kaladp0878s0008,
Kaladp0094s0035, Kaladp0674s0101, Kaladp0630s0044, Kaladp0902s0013, Kaladp0060s0341, Kaladp0254s0010, Kaladp0037s0216, Kaladp0065s0018, Kaladp0018s0253, Kaladp1024s0001, Kaladp0042s0211, Kaladp0085s0100, Kaladp0003s0010, Kaladp0022s0232, Kaladp0045s0258, Kaladp0011s0468, Kaladp0493s0008, Kaladp1129s0004, Kaladp0016s0058, Kaladp0059s0356, Kaladp0048s0429, Kaladp0060s0215, Kaladp0037s0333, Kaladp0071s0225, Kaladp0091s0023,
Kaladp0102s0119, Kaladp0043s0220, Kaladp0039s0231, Kaladp0101s0105, Kaladp0024s0493, Kaladp0048s0512, Kaladp0863s0021, Kaladp0030s0079, Kaladp0048s0668, Kaladp0036s0148, Kaladp0098s0106, Kaladp0048s0840, Kaladp0043s0162, Kaladp0090s0065, Kaladp0006s0046, Kaladp0029s0144, Kaladp0610s0006, Kaladp0096s0149, Kaladp0076s0216, Kaladp0069s0022, Kaladp0011s0365, Kaladp0008s0133, Kaladp0058s0646, Kaladp0068s0250, Kaladp0058s0260,
Kaladp0073s0110, Kaladp0046s0253, Kaladp0071s0402, Kaladp0055s0156, Kaladp0025s0022, Kaladp0058s0037, Kaladp0039s0586, Kaladp0008s0516, Kaladp0027s0065, Kaladp0674s0097, Kaladp0515s0136, Kaladp0037s0347, Kaladp0039s0292, Kaladp0095s0347, Kaladp0102s0116, Kaladp0001s0206, Kaladp0092s0085, Kaladp0071s0389, Kaladp0011s1188, Kaladp0008s0696, Kaladp0058s0305, Kaladp0062s0028, Kaladp0049s0065, Kaladp0065s0011, Kaladp0154s0001,
Kaladp0059s0017, Kaladp0029s0038, Kaladp0577s0018, Kaladp0011s1228, Kaladp0061s0065, Kaladp0037s0043, Kaladp0053s0660, Kaladp0050s0204, Kaladp0055s0283, Kaladp0048s0249, Kaladp0076s0345, Kaladp0043s0183, Kaladp0844s0010, Kaladp0037s0529, Kaladp0045s0484, Kaladp0515s0231, Kaladp0055s0441, Kaladp0060s0045, Kaladp0066s0064, Kaladp0011s0463, Kaladp0008s0756, Kaladp0016s0205, Kaladp0016s0174, Kaladp0040s0330, Kaladp0008s0250,
Kaladp0067s0200, Kaladp0058s0389, Kaladp0050s0036, Kaladp0067s0262, Kaladp0666s0011, Kaladp0101s0088, Kaladp0008s0893, Kaladp0069s0002, Kaladp0015s0175, Kaladp0056s0074, Kaladp0577s0004, Kaladp0158s0003, Kaladp0442s0031, Kaladp0037s0251, Kaladp0018s0019, Kaladp0777s0001, Kaladp0048s0010, Kaladp0047s0007, Kaladp0008s0315, Kaladp0060s0168, Kaladp0068s0252, Kaladp0023s0089, Kaladp0079s0130, Kaladp0019s0016, Kaladp0055s0232,
Kaladp0515s0073, Kaladp0055s0035, Kaladp0034s0163, Kaladp0095s0426, Kaladp0068s0243, Kaladp0666s0001, Kaladp0010s0178, Kaladp0015s0113, Kaladp0037s0229, Kaladp0063s0063, Kaladp0061s0105, Kaladp0008s0096, Kaladp0039s0570, Kaladp0098s0190, Kaladp0082s0189, Kaladp0100s0070, Kaladp0515s0235, Kaladp0045s0288, Kaladp0037s0365, Kaladp0098s0197, Kaladp0056s0047, Kaladp0045s0057, Kaladp0040s0257, Kaladp0068s0260, Kaladp0096s0026,
Kaladp0071s0170, Kaladp0016s0253, Kaladp0045s0446, Kaladp0018s0113, Kaladp0102s0141, Kaladp0081s0223, Kaladp0039s0684, Kaladp0058s0628, Kaladp0008s0855, Kaladp0024s0769, Kaladp0098s0232, Kaladp0080s0017, Kaladp0001s0119, Kaladp0011s0969, Kaladp1002s0003, Kaladp0028s0075, Kaladp0053s0417, Kaladp0024s0055, Kaladp0039s0404, Kaladp0010s0213, Kaladp0515s0040, Kaladp0088s0122, Kaladp0024s0066, Kaladp0047s0018, Kaladp0024s0886,
Kaladp0607s0033, Kaladp0053s0498, Kaladp0515s0066, Kaladp0008s0554, Kaladp0515s0125, Kaladp0844s0007, Kaladp0035s0015, Kaladp0068s0315, Kaladp0102s0128, Kaladp0039s0476, Kaladp0037s0352, Kaladp1314s0003, Kaladp0055s0241, Kaladp0060s0060, Kaladp0822s0022, Kaladp0053s0018, Kaladp0418s0027, Kaladp0061s0179, Kaladp0071s0074, Kaladp0050s0117, Kaladp0045s0040, Kaladp0864s0007, Kaladp0028s0016, Kaladp0067s0244, Kaladp0011s0246,
Kaladp0047s0124, Kaladp0019s0035, Kaladp0015s0184, Kaladp0020s0064, Kaladp0058s0267, Kaladp0024s0760, Kaladp0083s0076, Kaladp1241s0005, Kaladp0045s0272, Kaladp0058s0515, Kaladp0045s0125, Kaladp0031s0097, Kaladp0809s0054, Kaladp0039s0230, Kaladp0055s0134, Kaladp0062s0084, Kaladp0093s0106, Kaladp0010s0170, Kaladp0011s1260, Kaladp0008s0204, Kaladp1262s0006, Kaladp0967s0020, Kaladp0057s0048, Kaladp0071s0418, Kaladp0067s0309,
Kaladp0053s0442, Kaladp0048s0313, Kaladp0018s0115, Kaladp0091s0009, Kaladp0515s0208, Kaladp0084s0022, Kaladp0023s0004, Kaladp0024s0949, Kaladp0001s0113, Kaladp0001s0271, Kaladp0079s0110, Kaladp0033s0325, Kaladp0042s0162, Kaladp0019s0148, Kaladp0008s0600, Kaladp1251s0005, Kaladp0001s0128, Kaladp0037s0284, Kaladp0076s0045, Kaladp0071s0149, Kaladp0039s0369, Kaladp0096s0071, Kaladp0037s0434, Kaladp0748s0007, Kaladp0018s0226,
Kaladp0060s0194, Kaladp0020s0023, Kaladp0039s0696, Kaladp0490s0006, Kaladp0071s0246, Kaladp0067s0300, Kaladp0101s0041, Kaladp0033s0242, Kaladp0008s0643, Kaladp0043s0088, Kaladp0082s0052, Kaladp0088s0076, Kaladp0042s0016, Kaladp0630s0071, Kaladp0012s0093, Kaladp0045s0509, Kaladp0059s0136, Kaladp0102s0117, Kaladp0024s0025, Kaladp0033s0240, Kaladp0068s0324, Kaladp0022s0222, Kaladp0011s1061, Kaladp0008s0141, Kaladp0059s0048,
Kaladp0607s0032, Kaladp0099s0129, Kaladp0084s0066, Kaladp0032s0285, Kaladp0042s0315, Kaladp0055s0036, Kaladp0025s0036, Kaladp0032s0092, Kaladp0058s0502, Kaladp0015s0141, Kaladp0018s0139, Kaladp0028s0050, Kaladp0891s0012, Kaladp0032s0203, Kaladp0016s0322, Kaladp0666s0004, Kaladp0095s0542, Kaladp0042s0107, Kaladp0085s0111, Kaladp0037s0074, Kaladp0009s0042, Kaladp0028s0041, Kaladp0674s0165, Kaladp0909s0001, Kaladp0101s0098,
Kaladp0093s0093, Kaladp0095s0628, Kaladp0024s0474, Kaladp0089s0011, Kaladp0040s0249, Kaladp0036s0114, Kaladp0011s0170, Kaladp0039s0672, Kaladp0032s0258, Kaladp0061s0099, Kaladp0024s0795, Kaladp0016s0405, Kaladp0779s0006, Kaladp0023s0049, Kaladp0090s0034, Kaladp0046s0112, Kaladp0060s0091, Kaladp0177s0003, Kaladp0008s0077, Kaladp0011s0273, Kaladp0101s0239, Kaladp0100s0074, Kaladp0035s0067, Kaladp0001s0185, Kaladp0058s0057,
Kaladp0043s0142, Kaladp0095s0310, Kaladp0427s0010, Kaladp0088s0040, Kaladp1221s0031, Kaladp0268s0003, Kaladp0036s0214, Kaladp0048s0623, Kaladp0082s0047, Kaladp0058s0280, Kaladp0001s0054, Kaladp0026s0121, Kaladp0066s0017, Kaladp0045s0260, Kaladp0073s0041, Kaladp0022s0081, Kaladp0011s1292, Kaladp0024s0921, Kaladp0037s0500, Kaladp0084s0041, Kaladp0003s0170, Kaladp0098s0051, Kaladp0840s0021, Kaladp0008s0206, Kaladp1006s0027,
Kaladp0051s0098, Kaladp0067s0005, Kaladp0011s0163, Kaladp0011s0704, Kaladp0067s0182, Kaladp0071s0445, Kaladp0016s0278, Kaladp0037s0218, Kaladp0060s0503, Kaladp0101s0097, Kaladp0060s0314, Kaladp0040s0631, Kaladp0016s0135, Kaladp0071s0187, Kaladp0048s0533, Kaladp0095s0720, Kaladp0055s0555, Kaladp0031s0082, Kaladp0068s0044, Kaladp0008s0896, Kaladp0033s0026, Kaladp0068s0049, Kaladp0043s0066, Kaladp0515s0176, Kaladp0032s0265,
Kaladp0878s0001, Kaladp1319s0005, Kaladp0055s0411, Kaladp0076s0302, Kaladp0006s0079, Kaladp0039s0617, Kaladp0081s0212, Kaladp0080s0030, Kaladp0026s0088, Kaladp0018s0050, Kaladp0011s0825, Kaladp0070s0062, Kaladp0064s0153, Kaladp0038s0051, Kaladp0018s0170, Kaladp1198s0004, Kaladp0098s0024, Kaladp0048s0511, Kaladp0081s0278, Kaladp1002s0002, Kaladp0067s0304, Kaladp0101s0160, Kaladp0747s0008, Kaladp0019s0036, Kaladp0053s0410,
Kaladp0071s0417, Kaladp0026s0139, Kaladp0039s0578, Kaladp1221s0028, Kaladp0034s0125, Kaladp0067s0103, Kaladp0967s0029, Kaladp0026s0100, Kaladp0080s0113, Kaladp0068s0356, Kaladp0092s0021, Kaladp0102s0146, Kaladp0016s0214, Kaladp0016s0252, Kaladp0050s0229, Kaladp0034s0019, Kaladp0867s0042, Kaladp0060s0435, Kaladp0059s0181, Kaladp0060s0448, Kaladp0091s0065, Kaladp0024s0753, Kaladp0024s0928, Kaladp0020s0006, Kaladp0033s0226,
Kaladp0011s0378, Kaladp0001s0038, Kaladp0069s0103, Kaladp0872s0030, Kaladp0032s0276, Kaladp0060s0153, Kaladp0100s0002, Kaladp0082s0187, Kaladp0039s0502, Kaladp0071s0381, Kaladp0045s0377, Kaladp0232s0002, Kaladp0060s0445, Kaladp0101s0294, Kaladp0773s0008, Kaladp0060s0402, Kaladp0009s0033, Kaladp0500s0001, Kaladp0095s0061, Kaladp0032s0182, Kaladp0010s0027, Kaladp0081s0320, Kaladp0481s0009, Kaladp0863s0022, Kaladp0068s0156,
Kaladp0096s0050, Kaladp0080s0143, Kaladp0067s0219, Kaladp0057s0150, Kaladp0011s1271, Kaladp0066s0026, Kaladp0032s0007, Kaladp0045s0074, Kaladp0080s0120, Kaladp0254s0011, Kaladp0044s0057, Kaladp0457s0006, Kaladp0011s0037, Kaladp0058s0525, Kaladp0032s0212, Kaladp0053s0159, Kaladp0010s0183, Kaladp1324s0037, Kaladp0065s0042, Kaladp0808s0024, Kaladp0095s0174, Kaladp0131s0008, Kaladp0008s0733, Kaladp0024s0656, Kaladp0029s0099,
Kaladp0550s0033, Kaladp0692s0001, Kaladp0055s0230, Kaladp0872s0005, Kaladp0011s0806, Kaladp0071s0449, Kaladp0059s0346, Kaladp0055s0377, Kaladp0055s0360, Kaladp0054s0076, Kaladp0271s0002, Kaladp0043s0229, Kaladp0010s0044, Kaladp0053s0441, Kaladp0010s0122, Kaladp0036s0130, Kaladp0024s0459, Kaladp0011s0146, Kaladp0079s0129, Kaladp0011s1065, Kaladp0262s0021, Kaladp0066s0080, Kaladp0050s0161, Kaladp0056s0139, Kaladp0042s0257,
Kaladp0024s0617, Kaladp0048s0098, Kaladp0055s0010, Kaladp0053s0445, Kaladp0004s0021, Kaladp0040s0264, Kaladp0067s0211, Kaladp0041s0036, Kaladp0131s0039, Kaladp0002s0069, Kaladp0011s0881, Kaladp1222s0078, Kaladp0057s0097, Kaladp0095s0334, Kaladp0011s0905, Kaladp0075s0045, Kaladp0067s0044, Kaladp0048s0888, Kaladp0964s0004, Kaladp0538s0028, Kaladp0053s0382, Kaladp0040s0173, Kaladp0048s0003, Kaladp0040s0469, Kaladp0021s0028,
Kaladp0063s0057, Kaladp0067s0146, Kaladp0053s0375, Kaladp0037s0271, Kaladp0055s0151, Kaladp0577s0020, Kaladp0011s0421, Kaladp0367s0001, Kaladp0011s0157, Kaladp0086s0058, Kaladp0515s0072, Kaladp0071s0270, Kaladp0070s0107, Kaladp0082s0009

Regulon: Kaladp0011s0290 targets
